# Pentose and glucuronate interconversions - Ponticoccus alexandrii
KEGG pathway palx00040
Organism: Ponticoccus alexandrii (Prokaryotes > Bacteria > Alphaproteobacteria > Ponticoccus)
The steps and any description are KEGG's general ones. This genome's genes are matched to them by orthology.
Class: Metabolism > Carbohydrate metabolism

Reactions
UDP-glucose <=> UDP-glucuronate. UDP-glucose + H2O + 2 NAD+ <=> UDP-glucuronate + 2 NADH + 2 H+ (R00286, EC 1.1.1.22). Catalysed by UDPglucose 6-dehydrogenase: GQA70_18430.
Xylitol <=> D-Xylulose. Xylitol + NAD+ <=> D-Xylulose + NADH + H+ (R01896, EC 1.1.1.9). Catalysed by D-xylulose reductase: GQA70_21540.
D-Xylulose <=> D-Xylulose 5-phosphate. ATP + D-Xylulose <=> ADP + D-Xylulose 5-phosphate (R01639, EC 2.7.1.17). Catalysed by xylulokinase: xylB (GQA70_18825).
D-Glucose 1-phosphate => UDP-glucose. UTP + D-Glucose 1-phosphate <=> Diphosphate + UDP-glucose (R00289, EC 2.7.7.9). Catalysed by UTP--glucose-1-phosphate uridylyltransferase: galU (GQA70_00965).
D-Fructuronate <=> D-Mannonate. D-Mannonate + NAD+ <=> D-Fructuronate + NADH + H+ (R02454, EC 1.1.1.57). Catalysed by fructuronate reductase: GQA70_05400.
D-Mannonate <=> 2-Dehydro-3-deoxy-D-gluconate. D-Mannonate <=> 2-Dehydro-3-deoxy-D-gluconate + H2O (R05606, EC 4.2.1.8). Catalysed by mannonate dehydratase: uxuA (GQA70_05405).
D-Altronate => 2-Dehydro-3-deoxy-D-gluconate. D-Altronate <=> 2-Dehydro-3-deoxy-D-gluconate + H2O (R01540, EC 4.2.1.7). Catalysed by altronate dehydratase large subunit: GQA70_21920.
3-Dehydro-L-gulonate => 3-Dehydro-L-gulonate 6-phosphate. 3-Dehydro-L-gulonate + ATP <=> 3-Dehydro-L-gulonate 6-phosphate + ADP (R07127, EC 2.7.1.53). Catalysed by L-xylulokinase: GQA70_00780.
L-Xylulose <=> L-Xylulose 5-phosphate. ATP + L-Xylulose <=> ADP + L-Xylulose 5-phosphate (R01901, EC 2.7.1.53). Catalysed by L-xylulokinase: GQA70_00780.
D-Xylose => D-Xylonolactone. D-Xylose + NAD+ <=> D-Xylonolactone + NADH + H+ (R01429, EC 1.1.1.175). Catalysed by D-xylose 1-dehydrogenase: GQA70_04925.
D-Xylonate <=> 2-Dehydro-3-deoxy-D-xylonate. D-Xylonate <=> 2-Dehydro-3-deoxy-D-xylonate + H2O (R02429, EC 4.2.1.82). Catalysed by xylonate dehydratase: GQA70_18305.
2,5-Dioxopentanoate => 2-Oxoglutarate. 2,5-Dioxopentanoate + NADP+ + H2O <=> 2-Oxoglutarate + NADPH + H+ (R00264, EC 1.2.1.26). Catalysed by 2,5-dioxopentanoate dehydrogenase: GQA70_20570, GQA70_14565.
D-Ribulose 5-phosphate <=> D-Xylulose 5-phosphate (R01529, EC 5.1.3.1). Catalysed by ribulose-phosphate 3-epimerase: rpe (GQA70_05085).
D-Ribulose <=> D-Ribulose 5-phosphate. ATP + D-Ribulose <=> ADP + D-Ribulose 5-phosphate (R01526, EC 2.7.1.16). Catalysed by L-ribulokinase: GQA70_22875.
L-Ribulose <=> L-Ribulose 5-phosphate. ATP + L-Ribulose <=> ADP + L-Ribulose 5-phosphate (R02439, EC 2.7.1.16). Catalysed by L-ribulokinase: GQA70_22875.
L-Ribulose 5-phosphate <=> D-Xylulose 5-phosphate (R05850, EC 5.1.3.4). Catalysed by L-ribulose-5-phosphate 4-epimerase: araD (GQA70_22870).
